Fructose and mannose metabolism - Oceanicaulis alexandrii
KEGG pathway oax00051
Organism: Oceanicaulis alexandrii (Prokaryotes > Bacteria > Alphaproteobacteria > Oceanicaulis)
The steps and any description are KEGG's general ones. This genome's genes are matched to them by orthology.
Only part of this genome's gene assignments is listed here.
Class: Metabolism > Carbohydrate metabolism

[GDP-L-Fuc biosynthesis, GDP-Man => GDP-L-Fuc (module M01016, complete in this genome)]
Step 1: GDP-mannose => GDP-4-dehydro-6-deoxy-D-mannose. GDP-mannose <=> GDP-4-dehydro-6-deoxy-D-mannose + H2O (R00888, EC 4.2.1.47). Catalysed by GDPmannose 4,6-dehydratase: gmd (ABWI01_07295).
Step 2: GDP-4-dehydro-6-deoxy-D-mannose => GDP-L-fucose. GDP-L-fucose + NADP+ <=> GDP-4-dehydro-6-deoxy-D-mannose + NADPH + H+ (R05692, EC 1.1.1.271). Catalysed by GDP-L-fucose synthase: ABWI01_07290.

[Further reactions]
- D-Mannose 6-phosphate <=> D-Mannose 1-phosphate (R01818, EC 5.4.2.8). Catalysed by phosphomannomutase / phosphoglucomutase: ABWI01_10835.
- D-Fructose => D-Fructose 6-phosphate. ATP + D-Fructose <=> ADP + D-Fructose 6-phosphate (R00760, EC 2.7.1.4). Catalysed by fructokinase: ABWI01_02295, ABWI01_04865.
- D-Fructose 1,6-bisphosphate => D-Fructose 6-phosphate. D-Fructose 1,6-bisphosphate + H2O <=> D-Fructose 6-phosphate + Orthophosphate (R00762, EC 3.1.3.11). Catalysed by fructose-1,6-bisphosphatase II / sedoheptulose-1,7-bisphosphatase: glpX (ABWI01_01505).
- D-Fructose 1,6-bisphosphate <=> D-Glyceraldehyde 3-phosphate. D-Fructose 1,6-bisphosphate <=> Glycerone phosphate + D-Glyceraldehyde 3-phosphate (R01068, EC 4.1.2.13). Catalysed by fructose-bisphosphate aldolase, class I: ABWI01_10420.
- D-Glyceraldehyde 3-phosphate <=> Glycerone phosphate (R01015, EC 5.3.1.1). Catalysed by triosephosphate isomerase (TIM): tpiA (ABWI01_01035).
- D-Fructose 1-phosphate <=> Glycerone phosphate + D-Glyceraldehyde (R02568, EC 4.1.2.13). Catalysed by fructose-bisphosphate aldolase, class I: ABWI01_10420.
- D-Mannose => D-Mannose 6-phosphate. Protein N(pi)-phospho-L-histidine + D-Mannose <=> Protein histidine + D-Mannose 6-phosphate (R02630, EC 2.7.1.191). Catalysed by mannose PTS system EIIA component: ABWI01_07535.
- L-Fucose => L-Fucono-1,5-lactone. L-Fucose + NAD+ <=> L-Fucono-1,5-lactone + NADH + H+ (R08926, EC 1.1.1.122). Catalysed by D-threo-aldose 1-dehydrogenase: ABWI01_11110.

[Modules complete in this genome]
- GDP-L-Fuc biosynthesis, GDP-Man => GDP-L-Fuc (M01016)
